Energy Metabolism in Maledivibacter halophilus M1
Subsystem of EMBL GEMs Maledivibacter halophilus M1, a genome-scale metabolic model of Maledivibacter halophilus M1. It holds 8 reactions and 16 genes.
The model file names no subsystems; reactions are grouped by the subsystem or pathway that their identifiers have in BiGG, VMH, KEGG or MetaCyc, so a group may be only a fragment of its pathway.

1. Quinon:iron(III) oxidoreductase (FERIRDe)
   2 Fe3+ [extracellular space] + Ubiquinol [cytosol] → 2 Fe2+ [extracellular space] + 2 H+ [extracellular space] + Ubiquinone [cytosol]

2. NADH dehydrogenase (NADHDH)
   3 H+ [cytosol] + NADH [cytosol] + Ubiquinone [cytosol] → NAD+ [cytosol] + 2 H+ [extracellular space] + Ubiquinol [cytosol]
   Genes: WP_079490089.1 or WP_079490091.1 or WP_079494658.1 or WP_079495553.1

3. Succinate dehydrogenase cytochrome b (SUCD3)
   FADH2 + Ubiquinone → FAD + Ubiquinol  (cytosol)
   Genes: WP_079495607.1 or WP_079495635.1

4. Ferredoxin NADH linked hydrogenase (HYDFDN)
   3 H+ + NADH + Ferredoxin (reduced form 4:2) → 2 H2 + NAD+ + Ferredoxin (oxidized form 4:2)  (cytosol)
   Genes: (WP_079490089.1 and WP_079494658.1 and WP_079494664.1) or (WP_079490576.1 and WP_079494024.1 and WP_079494151.1)

5. Ferredoxin NADPH linked hydrogenase (HYDFDN2r)
   2 H2 + NADP+ + Ferredoxin (oxidized form 4:2) ⇌ 3 H+ + NADPH + Ferredoxin (reduced form 4:2)  (cytosol)
   Genes: WP_079490089.1 and WP_079494658.1 and WP_079494664.1

6. NAD:FAD oxidoreductase (NADFADOR)
   FADH2 + 2 NAD+ + Ferredoxin (reduced form 4:2) ⇌ FAD + 2 NADH + Ferredoxin (oxidized form 4:2)  (cytosol)
   Genes: WP_079490736.1 and WP_079491954.1

7. Rubredoxin oxidoreductase (RDXR)
   NADH + 2 Rubredoxin oxidized → H+ + NAD+ + 2 Rubredoxin reduced  (cytosol)
   Genes: (WP_079488913.1 and WP_079494815.1) or (WP_079489255.1 and WP_079494815.1)

8. Rubredoxin oxygen reductase (ROO)
   4 H+ + O2 + 4 Rubredoxin reduced → 2 H2O + 4 Rubredoxin oxidized  (cytosol)
   Genes: (WP_079488913.1 and WP_079489899.1) or (WP_079489255.1 and WP_079489899.1)